Responses to stimuli: abiotic stimuli and stresses

Organism: Triticum turgidum
Source: Plant Reactome R-TTU-8932729; GO: response to stimulus (GO:0050896)

Inferred computationally, by protein orthology, from the curated rice pathway; names of forms and residue numbers follow that pathway's proteins.

Child pathways:
- Response to cold temperature
- Response to phosphate deficiency
- Response to submergence
- Response to Drought
- Flowering under drought stress
- Response to heavy metals
- Response to salinity
- Gravitropism under normal or artificial gravity environments

Members (sub-pathways included) (430): TRITD0Uv1G013450, TRITD0Uv1G014440, TRITD0Uv1G044090, TRITD0Uv1G116360, TRITD0Uv1G118900, TRITD1Av1G014380, TRITD1Av1G025170, TRITD1Av1G025310, TRITD1Av1G030230, TRITD1Av1G036690, TRITD1Av1G044420, TRITD1Av1G080190, TRITD1Av1G087990, TRITD1Av1G102510, TRITD1Av1G109580, TRITD1Av1G115640, TRITD1Av1G140190, TRITD1Av1G140940, TRITD1Av1G147720, TRITD1Av1G156270, TRITD1Av1G159000, TRITD1Av1G171440, TRITD1Av1G181740, TRITD1Av1G183240, TRITD1Av1G184020, TRITD1Av1G186150, TRITD1Av1G187090, TRITD1Av1G188110, TRITD1Av1G194300, TRITD1Av1G200340, TRITD1Av1G202430, TRITD1Av1G205480, TRITD1Av1G205490, TRITD1Av1G205510, TRITD1Av1G207550, TRITD1Av1G208250, TRITD1Av1G208270, TRITD1Av1G208490, TRITD1Av1G209410, TRITD1Av1G216690, TRITD1Av1G220840, TRITD1Av1G222050, TRITD1Av1G230270, TRITD1Bv1G018400, TRITD1Bv1G032670, TRITD1Bv1G032810, TRITD1Bv1G039500, TRITD1Bv1G048610, TRITD1Bv1G053870, TRITD1Bv1G086030, TRITD1Bv1G088740, TRITD1Bv1G103940, TRITD1Bv1G108800, TRITD1Bv1G119210, TRITD1Bv1G133990, TRITD1Bv1G137910, TRITD1Bv1G144610, TRITD1Bv1G152290, TRITD1Bv1G156950, TRITD1Bv1G168480, TRITD1Bv1G170960, TRITD1Bv1G171930, TRITD1Bv1G174580, TRITD1Bv1G175700, TRITD1Bv1G177000, TRITD1Bv1G191500, TRITD1Bv1G193680, TRITD1Bv1G194680, TRITD1Bv1G194690, TRITD1Bv1G194760, TRITD1Bv1G194780, TRITD1Bv1G194820, TRITD1Bv1G197600, TRITD1Bv1G205600, TRITD1Bv1G218420, TRITD1Bv1G219480, TRITD1Bv1G227990, TRITD2Av1G014760, TRITD2Av1G019250, TRITD2Av1G029480, TRITD2Av1G034290, TRITD2Av1G086750, TRITD2Av1G152930, TRITD2Av1G158620, TRITD2Av1G175240, TRITD2Av1G189770, TRITD2Av1G193260, TRITD2Av1G199420, TRITD2Av1G235690, TRITD2Av1G243400, TRITD2Av1G243980, TRITD2Av1G247930, TRITD2Av1G256560, TRITD2Av1G258190, TRITD2Av1G260130, TRITD2Av1G260620, TRITD2Av1G261450, TRITD2Av1G269180, TRITD2Av1G281680, TRITD2Bv1G003870, TRITD2Bv1G015590, TRITD2Bv1G019580, TRITD2Bv1G038820, TRITD2Bv1G043230, TRITD2Bv1G083860, TRITD2Bv1G091850, TRITD2Bv1G125760, TRITD2Bv1G144190, TRITD2Bv1G155490, TRITD2Bv1G158720, TRITD2Bv1G162640, TRITD2Bv1G184590, TRITD2Bv1G197100, TRITD2Bv1G204100, TRITD2Bv1G204570, TRITD2Bv1G209930, TRITD2Bv1G219220, TRITD2Bv1G220540, TRITD2Bv1G222780, TRITD2Bv1G223060, TRITD2Bv1G224370, TRITD2Bv1G232630, TRITD2Bv1G247800, TRITD3Av1G011720, TRITD3Av1G014300, TRITD3Av1G014310, TRITD3Av1G031180, TRITD3Av1G032990, TRITD3Av1G037220, TRITD3Av1G074690, TRITD3Av1G080890, TRITD3Av1G158730, TRITD3Av1G163070, TRITD3Av1G181880, TRITD3Av1G184340, TRITD3Av1G187750, TRITD3Av1G211660, TRITD3Av1G211750, TRITD3Av1G213210, TRITD3Av1G214640, TRITD3Av1G216170, TRITD3Av1G218210, TRITD3Av1G220610, TRITD3Av1G220620, TRITD3Av1G220640, TRITD3Av1G220740, TRITD3Av1G221390, TRITD3Av1G225300, TRITD3Av1G227020, TRITD3Av1G227030, TRITD3Av1G235010, TRITD3Av1G250240, TRITD3Av1G259240, TRITD3Av1G282970, TRITD3Bv1G008410, TRITD3Bv1G017390, TRITD3Bv1G017540, TRITD3Bv1G024020, TRITD3Bv1G027550, TRITD3Bv1G037470, TRITD3Bv1G040910, TRITD3Bv1G046120, TRITD3Bv1G082570, TRITD3Bv1G086210, TRITD3Bv1G138640, TRITD3Bv1G144720, TRITD3Bv1G162510, TRITD3Bv1G166380, TRITD3Bv1G171000, TRITD3Bv1G188130, TRITD3Bv1G191390, TRITD3Bv1G191490, TRITD3Bv1G195790, TRITD3Bv1G199090, TRITD3Bv1G201410, TRITD3Bv1G201460, TRITD3Bv1G201640, TRITD3Bv1G204600, TRITD3Bv1G209260, TRITD3Bv1G209270, TRITD3Bv1G212830, TRITD3Bv1G214220, TRITD3Bv1G224460, TRITD3Bv1G242050, TRITD3Bv1G278900, TRITD3Bv1G281330, TRITD4Av1G000320, TRITD4Av1G008900, TRITD4Av1G010740, TRITD4Av1G010760, TRITD4Av1G011370, TRITD4Av1G014980, TRITD4Av1G036330, TRITD4Av1G042650, TRITD4Av1G049470, TRITD4Av1G049530, TRITD4Av1G058610, TRITD4Av1G061390, TRITD4Av1G064920, TRITD4Av1G066630, TRITD4Av1G067210, TRITD4Av1G092590, TRITD4Av1G144010, TRITD4Av1G146990, TRITD4Av1G182950, TRITD4Av1G187920, TRITD4Av1G192620, TRITD4Av1G194310, TRITD4Av1G199100, TRITD4Av1G216730, TRITD4Av1G217120, TRITD4Av1G222420, TRITD4Av1G222430, TRITD4Av1G226480, TRITD4Av1G229790, TRITD4Av1G233880, TRITD4Av1G234180, TRITD4Av1G236840, TRITD4Av1G237940, TRITD4Av1G240740, TRITD4Av1G243640, TRITD4Av1G248710, TRITD4Bv1G007950, TRITD4Bv1G012050, TRITD4Bv1G013910, TRITD4Bv1G022710, TRITD4Bv1G057140, TRITD4Bv1G059160, TRITD4Bv1G090800, TRITD4Bv1G108860, TRITD4Bv1G109220, TRITD4Bv1G110750, TRITD4Bv1G112780, TRITD4Bv1G114780, TRITD4Bv1G124540, TRITD4Bv1G124550, TRITD4Bv1G128750, TRITD4Bv1G133940, TRITD4Bv1G153980, TRITD4Bv1G156210, TRITD4Bv1G161770, TRITD4Bv1G162510, TRITD4Bv1G162530, TRITD4Bv1G162540, TRITD4Bv1G165680, TRITD4Bv1G173700, TRITD4Bv1G175900, TRITD4Bv1G180270, TRITD4Bv1G190110, TRITD4Bv1G194510, TRITD5Av1G005750, TRITD5Av1G010600, TRITD5Av1G014100, TRITD5Av1G035270, TRITD5Av1G051820, TRITD5Av1G056620, TRITD5Av1G056630, TRITD5Av1G059080, TRITD5Av1G097690, TRITD5Av1G103540, TRITD5Av1G108910, TRITD5Av1G108920, TRITD5Av1G115560, TRITD5Av1G130230, TRITD5Av1G134270, TRITD5Av1G134350, TRITD5Av1G178850, TRITD5Av1G179190, TRITD5Av1G179940, TRITD5Av1G186110, TRITD5Av1G205020, TRITD5Av1G230810, TRITD5Av1G245590, TRITD5Av1G248170, TRITD5Av1G249570, TRITD5Bv1G004610, TRITD5Bv1G008480, TRITD5Bv1G013070, TRITD5Bv1G014580, TRITD5Bv1G014630, TRITD5Bv1G032970, TRITD5Bv1G033340, TRITD5Bv1G047670, TRITD5Bv1G050940, TRITD5Bv1G078820, TRITD5Bv1G084380, TRITD5Bv1G090800, TRITD5Bv1G090820, TRITD5Bv1G097230, TRITD5Bv1G109080, TRITD5Bv1G113720, TRITD5Bv1G113750, TRITD5Bv1G128640, TRITD5Bv1G168270, TRITD5Bv1G169450, TRITD5Bv1G175990, TRITD5Bv1G176040, TRITD5Bv1G180250, TRITD5Bv1G200950, TRITD5Bv1G200960, TRITD5Bv1G230020, TRITD5Bv1G238250, TRITD5Bv1G243000, TRITD5Bv1G243050, TRITD5Bv1G243400, TRITD6Av1G001100, TRITD6Av1G022150, TRITD6Av1G041790, TRITD6Av1G043150, TRITD6Av1G052760, TRITD6Av1G063550, TRITD6Av1G076230, TRITD6Av1G087280, TRITD6Av1G143210, TRITD6Av1G143260, TRITD6Av1G143270, TRITD6Av1G143280, TRITD6Av1G143290, TRITD6Av1G146340, TRITD6Av1G153690, TRITD6Av1G154680, TRITD6Av1G159910, TRITD6Av1G164080, TRITD6Av1G164600, TRITD6Av1G170890, TRITD6Av1G171740, TRITD6Av1G172130, TRITD6Av1G174820, TRITD6Av1G182900, TRITD6Av1G189010, TRITD6Av1G189220, TRITD6Av1G194660, TRITD6Av1G199570, TRITD6Av1G224570, TRITD6Bv1G001890, TRITD6Bv1G053930, TRITD6Bv1G064600, TRITD6Bv1G072690, TRITD6Bv1G086030, TRITD6Bv1G094890, TRITD6Bv1G133070, TRITD6Bv1G134360, TRITD6Bv1G134380, TRITD6Bv1G134430, TRITD6Bv1G139880, TRITD6Bv1G140530, TRITD6Bv1G145950, TRITD6Bv1G149630, TRITD6Bv1G150070, TRITD6Bv1G157470, TRITD6Bv1G159060, TRITD6Bv1G159700, TRITD6Bv1G163250, TRITD6Bv1G172370, TRITD6Bv1G179310, TRITD6Bv1G179480, TRITD6Bv1G187650, TRITD6Bv1G194460, TRITD6Bv1G229050, TRITD7Av1G018110, TRITD7Av1G024040, TRITD7Av1G026280, TRITD7Av1G026300, TRITD7Av1G031930, TRITD7Av1G035470, TRITD7Av1G039520, TRITD7Av1G054450, TRITD7Av1G061100, TRITD7Av1G061960, TRITD7Av1G063490, TRITD7Av1G073610, TRITD7Av1G076170, TRITD7Av1G092250, TRITD7Av1G095990, TRITD7Av1G102310, TRITD7Av1G114560, TRITD7Av1G131980, TRITD7Av1G132020, TRITD7Av1G138010, TRITD7Av1G146530, TRITD7Av1G173770, TRITD7Av1G177730, TRITD7Av1G179440, TRITD7Av1G179890, TRITD7Av1G184510, TRITD7Av1G224400, TRITD7Av1G226310, TRITD7Av1G230580, TRITD7Av1G242060, TRITD7Av1G249370, TRITD7Av1G249450, TRITD7Av1G249460, TRITD7Av1G256980, TRITD7Av1G275430, TRITD7Av1G275440, TRITD7Av1G278920, TRITD7Av1G280520, TRITD7Bv1G002540, TRITD7Bv1G005840, TRITD7Bv1G013060, TRITD7Bv1G030080, TRITD7Bv1G038470, TRITD7Bv1G038900, TRITD7Bv1G040260, TRITD7Bv1G047110, TRITD7Bv1G049470, TRITD7Bv1G051580, TRITD7Bv1G064650, TRITD7Bv1G068230, TRITD7Bv1G075550, TRITD7Bv1G085110, TRITD7Bv1G093200, TRITD7Bv1G095380, TRITD7Bv1G106940, TRITD7Bv1G110910, TRITD7Bv1G130650, TRITD7Bv1G136310, TRITD7Bv1G139190, TRITD7Bv1G140320, TRITD7Bv1G172240, TRITD7Bv1G174020, TRITD7Bv1G190970, TRITD7Bv1G198080, TRITD7Bv1G198120, TRITD7Bv1G198150, TRITD7Bv1G207090, TRITD7Bv1G229250, TRITD7Bv1G229260, TRITD7Bv1G229280, TRITD7Bv1G232050
Oryza sativa Japonica Group genes: CPK13, CPK5, RBOHE, RBOHF